# Carbon fixation pathways in prokaryotes - Chloracidobacterium validum
KEGG pathway cvl00720
Organism: Chloracidobacterium validum (Prokaryotes > Bacteria > Acidobacteriota > Chloracidobacterium)
Genes are placed on KEGG's reference pathway by orthology. The organism may not use every step.
Class: Metabolism > Energy metabolism

Phosphate acetyltransferase-acetate kinase pathway, acetyl-CoA => acetate (module M00579, complete in this genome):
1) Acetyl-CoA <=> Acetyl phosphate. Acetyl-CoA + Orthophosphate <=> CoA + Acetyl phosphate (R00230, EC 2.3.1.8). Catalysed by phosphate acetyltransferase: pta (J8C06_02270).
2) Acetyl phosphate <=> Acetate. ATP + Acetate <=> ADP + Acetyl phosphate (R00315, EC 2.7.2.1). Catalysed by acetate kinase: J8C06_14875.

Reductive citrate cycle (Arnon-Buchanan cycle) (module M00173, partly present):
1) Acetyl-CoA => Pyruvate. 2 Reduced ferredoxin + Acetyl-CoA + CO2 + 2 H+ <=> 2 Oxidized ferredoxin + Pyruvate + CoA (R01196, EC 1.2.7.11). Catalysed by 2-oxoglutarate/2-oxoacid ferredoxin oxidoreductase subunit alpha: J8C06_13660; 2-oxoglutarate/2-oxoacid ferredoxin oxidoreductase subunit beta: J8C06_13655.
2) Pyruvate => Phosphoenolpyruvate. ATP + Pyruvate + H2O <=> AMP + Phosphoenolpyruvate + Orthophosphate (R00199, EC 2.7.9.2). Catalysed by pyruvate, water dikinase: J8C06_14175. Alternatively: ATP + Pyruvate + Orthophosphate <=> AMP + Phosphoenolpyruvate + Diphosphate (R00206, EC 2.7.9.1). Catalysed by pyruvate, orthophosphate dikinase: J8C06_06525.
3) Phosphoenolpyruvate => Oxaloacetate. Orthophosphate + Oxaloacetate <=> H2O + Phosphoenolpyruvate + CO2 (R00345, EC 4.1.1.31). Catalysed by phosphoenolpyruvate carboxylase: J8C06_11055.
4) Oxaloacetate => (S)-Malate. (S)-Malate + NAD+ <=> Oxaloacetate + NADH + H+ (R00342, EC 1.1.1.37). Catalysed by malate dehydrogenase: mdh (J8C06_11225).
5) (S)-Malate <=> Fumarate. (S)-Malate <=> Fumarate + H2O (R01082, EC 4.2.1.2). Catalysed by fumarate hydratase, class II: J8C06_09035.
6) Fumarate <=> Succinate. Quinone + Succinate <=> Hydroquinone + Fumarate (R02164, EC 1.3.5.1). Catalysed by succinate dehydrogenase flavoprotein subunit: sdhA (J8C06_09475); succinate dehydrogenase iron-sulfur subunit: sdhB (J8C06_09485); succinate dehydrogenase cytochrome b subunit: J8C06_09470.
7) Succinate => Succinyl-CoA. ATP + Succinate + CoA <=> ADP + Orthophosphate + Succinyl-CoA (R00405, EC 6.2.1.5). Catalysed by succinyl-CoA synthetase alpha subunit: J8C06_05135, sucD (J8C06_08930); succinyl-CoA synthetase beta subunit: sucC (J8C06_07230).
8) Succinyl-CoA => 2-Oxoglutarate. 2 Reduced ferredoxin + Succinyl-CoA + CO2 + 2 H+ <=> 2 Oxidized ferredoxin + 2-Oxoglutarate + CoA (R01197, EC 1.2.7.11, 1.2.7.3). Catalysed by 2-oxoglutarate/2-oxoacid ferredoxin oxidoreductase subunit alpha: J8C06_13660; 2-oxoglutarate/2-oxoacid ferredoxin oxidoreductase subunit beta: J8C06_13655.
9) 2-Oxoglutarate => Isocitrate. Isocitrate + NADP+ <=> 2-Oxoglutarate + CO2 + NADPH + H+ (R00267, EC 1.1.1.42). Catalysed by isocitrate dehydrogenase: J8C06_02295.
10) Isocitrate => cis-Aconitate. Isocitrate <=> cis-Aconitate + H2O (R01900, EC 4.2.1.3). Catalysed by aconitate hydratase A / 2-methylisocitrate dehydratase: acnA (J8C06_12450).
11) cis-Aconitate => Citrate. Citrate <=> cis-Aconitate + H2O (R01325, EC 4.2.1.3). Catalysed by aconitate hydratase A / 2-methylisocitrate dehydratase: acnA.
12) Citrate => (3S)-Citryl-CoA. Reaction R01322. No gene is listed for this step.
13) (3S)-Citryl-CoA => Oxaloacetate + Acetyl-CoA. Reaction R00354. No gene is listed for this step.

3-Hydroxypropionate bi-cycle (module M00376, partly present):
1) Acetyl-CoA => Malonyl-CoA. ATP + Acetyl-CoA + HCO3- <=> ADP + Orthophosphate + Malonyl-CoA (R00742, EC 6.4.1.2). Catalysed by acetyl-CoA carboxylase, biotin carboxylase subunit: accC (J8C06_03400); acetyl-CoA carboxylase carboxyl transferase subunit alpha: J8C06_02100; acetyl-CoA carboxylase carboxyl transferase subunit beta: J8C06_03010; acetyl-CoA carboxylase biotin carboxyl carrier protein: accB (J8C06_03395).
2) Malonyl-CoA => 3-Oxopropanoate. 3-Oxopropanoate + CoA + NADP+ <=> Malonyl-CoA + NADPH + H+ (R00740, EC 1.2.1.75). Catalysed by malonyl-CoA reductase / 3-hydroxypropionate dehydrogenase (NADP+): J8C06_14250.
3) 3-Oxopropanoate => 3-Hydroxypropanoate. 3-Hydroxypropanoate + NADP+ <=> 3-Oxopropanoate + NADPH + H+ (R09289, EC 1.1.1.298). Catalysed by malonyl-CoA reductase / 3-hydroxypropionate dehydrogenase (NADP+): J8C06_14250.
4) 3-Hydroxypropanoate => 3-Hydroxypropionyl-CoA. 3-Hydroxypropionyl-CoA + Diphosphate + AMP <=> 3-Hydroxypropanoate + CoA + ATP (R09286, EC 6.2.1.36). Catalysed by acrylyl-CoA reductase (NADPH) / 3-hydroxypropionyl-CoA dehydratase / 3-hydroxypropionyl-CoA synthetase: J8C06_12460.
5) 3-Hydroxypropionyl-CoA => Propenoyl-CoA. 3-Hydroxypropionyl-CoA <=> Propenoyl-CoA + H2O (R03045, EC 4.2.1.116). Catalysed by acrylyl-CoA reductase (NADPH) / 3-hydroxypropionyl-CoA dehydratase / 3-hydroxypropionyl-CoA synthetase: J8C06_12460.
6) Propenoyl-CoA => Propanoyl-CoA. Propanoyl-CoA + NADP+ <=> Propenoyl-CoA + NADPH + H+ (R00919, EC 1.3.1.84). Catalysed by acrylyl-CoA reductase (NADPH) / 3-hydroxypropionyl-CoA dehydratase / 3-hydroxypropionyl-CoA synthetase: J8C06_12460.
7) Propanoyl-CoA => (S)-Methylmalonyl-CoA. Reaction R01859. No gene is listed for this step.
8) (S)-Methylmalonyl-CoA => (R)-Methylmalonyl-CoA. (R)-Methylmalonyl-CoA <=> (S)-Methylmalonyl-CoA (R02765, EC 5.1.99.1). Catalysed by methylmalonyl-CoA/ethylmalonyl-CoA epimerase: mce (J8C06_02395).
9) (R)-Methylmalonyl-CoA <=> Succinyl-CoA (R00833, EC 5.4.99.2). Catalysed by methylmalonyl-CoA mutase, N-terminal domain: J8C06_09190, J8C06_09435; methylmalonyl-CoA mutase, C-terminal domain: J8C06_00250.
10) Succinyl-CoA => Succinate. Reaction R00406. No gene is listed for this step.
11) Succinate <=> Fumarate. Reaction R02164 (sdhA, sdhB, J8C06_09470), as in step 6 of module M00173.
12) Fumarate <=> (S)-Malate. Reaction R01082 (J8C06_09035), as in step 5 of module M00173.
13) (S)-Malate => L-Malyl-CoA. Reaction R00406. No gene is listed for this step.
14) L-Malyl-CoA => Acetyl-CoA + Glyoxylate. Reaction R00473. No gene is listed for this step.
15) From the product of step 6: Propanoyl-CoA => L-erythro-3-Methylmalyl-CoA. Reaction R00934. No gene is listed for this step.
16) L-erythro-3-Methylmalyl-CoA => 2-Methylfumaryl-CoA. Reaction R05076. No gene is listed for this step.
17) 2-Methylfumaryl-CoA => 3-Methylfumaryl-CoA. Reaction R09283. No gene is listed for this step.
18) 3-Methylfumaryl-CoA => (3S)-Citramalyl-CoA. Reaction R09282. No gene is listed for this step.
19) (3S)-Citramalyl-CoA => Acetyl-CoA + Pyruvate. Reaction R00237. No gene is listed for this step.

Further reactions:
  Acetoacetyl-CoA => Acetyl-CoA. 2 Acetyl-CoA <=> CoA + Acetoacetyl-CoA (R00238, EC 2.3.1.9). Catalysed by acetyl-CoA C-acetyltransferase: J8C06_08160, J8C06_14635.
  Formate + Tetrahydrofolate => 10-Formyltetrahydrofolate. Tetrahydrofolate + Formate + ATP <=> ADP + Orthophosphate + 10-Formyltetrahydrofolate (R00943, EC 6.3.4.3). Catalysed by formate--tetrahydrofolate ligase: J8C06_09800.
  10-Formyltetrahydrofolate => 5,10-Methenyltetrahydrofolate. 5,10-Methenyltetrahydrofolate + H2O <=> 10-Formyltetrahydrofolate + H+ (R01655, EC 3.5.4.9). Catalysed by methylenetetrahydrofolate dehydrogenase (NADP+) / methenyltetrahydrofolate cyclohydrolase: J8C06_01985.
  5,10-Methenyltetrahydrofolate => 5,10-Methylenetetrahydrofolate. 5,10-Methylenetetrahydrofolate + NADP+ <=> 5,10-Methenyltetrahydrofolate + NADPH (R01220, EC 1.5.1.5). Catalysed by methylenetetrahydrofolate dehydrogenase (NADP+) / methenyltetrahydrofolate cyclohydrolase: J8C06_01985.
  Acetate => Acetyl-CoA. ATP + Acetate + CoA <=> AMP + Diphosphate + Acetyl-CoA (R00235, EC 6.2.1.1). Catalysed by acetyl-CoA synthetase: acs (J8C06_11790).

Modules complete in this genome:
  Phosphate acetyltransferase-acetate kinase pathway, acetyl-CoA => acetate (M00579)
